Organism: Pestalotiopsis fici W106-1. Proteins placed by automatic annotation (unreviewed entries).

Member: succinate-semialdehyde dehydrogenase (NAD(+)) (EC 1.2.1.24); succinate-semialdehyde dehydrogenase [NAD(P)(+)] (EC 1.2.1.16); succinate-semialdehyde dehydrogenase (NADP(+)) (EC 1.2.1.79). Genes: PFICI_13284 (W3WLM1)
  succinate semialdehyde + NAD(+) + H2O = succinate + NADH + 2 H(+) [RHEA:13217]
  succinate semialdehyde + NADP(+) + H2O = succinate + NADPH + 2 H(+) [RHEA:13213]

Pathway: 4-aminobutanoate degradation (amino-acid degradation) in Pestalotiopsis fici W106-1.
